358742.4 (emmamglass/ProbioticsAndWomensHealth): Nitrogen metabolism
Organism: Enterocloster aldenensis
7 reactions and 35 genes.
The model file names no subsystems; reactions are grouped by the subsystem or pathway that their identifiers have in BiGG, VMH, KEGG or MetaCyc, so a group may be only a fragment of its pathway.
The model names genes by KEGG entries, such as cbol:CGC65_13850. These are probably homologs, not this organism's own genes.

- Hydroxylamine + NADH + 2 H+ -> H2O + NAD + NH3 in the cytosol. Hydroxylamine Reductase (Nadh) (EC 1.7.1.10, 1.7.99.1), encoded by cbol:CGC65_13850 or cpy:Cphy_2846 or mew:MSWAN_2151.
- R-CN + 2 H2O <-> NH3 + Carboxylic acid in the cytosol. Nitrile aminohydrolase (EC 3.5.5.1, 3.5.5.2, 3.5.5.5), encoded by lrs:PX52LOC_04805.
- Carbamate + ATP <-> ADP + Carbamoylphosphate in the cytosol. ATP:carbamate phosphotransferase (EC 2.7.2.2), encoded by cbol:CGC65_06940 or lacy:A4V08_12365 or cazo:G3A45_12235 or rho:RHOM_11995 or cbol:CGC65_06955 or lacy:A4V08_26270 or lacy:A4V08_08000 or ova:OBV_28330 or haxi:HAALTHF_04080n or amij:EQM06_05060 or amic:Ami3637_13590.
- Ethylnitronate + O2 + H+ + FMNH2 <-> H2O + FMN + Acetaldehyde + Nitrite in the cytosol. ethylnitronate:oxygen 2-oxidoreductase (nitrite-forming) (EC 1.13.12.16), encoded by bao:BAMF_2926 or amic:Ami3637_09295 or fgo:C4N16_04885 or lacy:A4V08_16255.
- 3 NADH + 4 H+ + Nitrite -> NH4OH + H2O + 3 NAD in the cytosol. ammonium-hydroxide:NADP+ oxidoreductase (EC 1.7.1.4), encoded by ctyk:CTK_C27930 or ddn:DND132_0486 or cbj:H04402_01403 or rgn:RGna_12240 or daf:Desaf_3076 or dsy:DSY1991 or ddh:Desde_2608 or ebh:BSEPE_1046.
- H2O + Nitrite + 2 Oxidizedferredoxin <-> 3 H+ + Nitrate + 2 Reducedferredoxin in the cytosol. Nitrite:ferredoxin oxidoreductase (EC 1.7.7.2), encoded by ful:C4N20_08015.
- N2 + 16 H2O + 16 ATP + 8 Reducedferredoxin <-> 16 ADP + 16 Phosphate + 2 NH3 + 6 H+ + 8 Oxidizedferredoxin + H2 in the cytosol. reduced ferredoxin:dinitrogen oxidoreductase (ATP-hydrolysing) (EC 1.18.6.1), encoded by gpi:GPICK_01070 or lacy:A4V08_21770 or ctyk:CTK_C15030 or geo:Geob_2540 or cbol:CGC65_01890 or geo:Geob_2455 or ceu:A7L45_06245.

Genes: cbol:CGC65_13850, cpy:Cphy_2846, mew:MSWAN_2151, gpi:GPICK_01070, lacy:A4V08_21770, ctyk:CTK_C15030, geo:Geob_2540, cbol:CGC65_01890, geo:Geob_2455, ceu:A7L45_06245, lrs:PX52LOC_04805, ctyk:CTK_C27930, ddn:DND132_0486, cbj:H04402_01403, rgn:RGna_12240, daf:Desaf_3076, dsy:DSY1991, ddh:Desde_2608, ebh:BSEPE_1046, cbol:CGC65_06940, lacy:A4V08_12365, cazo:G3A45_12235, rho:RHOM_11995, cbol:CGC65_06955, lacy:A4V08_26270, lacy:A4V08_08000, ova:OBV_28330, haxi:HAALTHF_04080n, amij:EQM06_05060, amic:Ami3637_13590, bao:BAMF_2926, amic:Ami3637_09295, fgo:C4N16_04885, lacy:A4V08_16255, ful:C4N20_08015